L-tryptophan biosynthesis in Flagellimonas lutaonensis

Class: Amino-acid biosynthesis. Proteins placed by automatic annotation (unreviewed entries).

Sub-pathway: L-tryptophan from chorismate
Step 2 of 5: anthranilate phosphoribosyltransferase (EC 2.4.2.18). Genes: trpD (VC82_2229, A0A0D5YUB3)
  N-(5-phospho-beta-D-ribosyl)anthranilate + diphosphate = 5-phospho-alpha-D-ribose 1-diphosphate + anthranilate [RHEA:11768]
Step 3 of 5: phosphoribosylanthranilate isomerase (EC 5.3.1.24). Genes: trpF (VC82_2227, A0A0D5YVE4)
  N-(5-phospho-beta-D-ribosyl)anthranilate = 1-(2-carboxyphenylamino)-1-deoxy-D-ribulose 5-phosphate [RHEA:21540]
Step 4 of 5: indole-3-glycerol-phosphate synthase (EC 4.1.1.48). Genes: trpC (VC82_2228, A0A0D5YV97)
  1-(2-carboxyphenylamino)-1-deoxy-D-ribulose 5-phosphate + H(+) = (1S,2R)-1-C-(indol-3-yl)glycerol 3-phosphate + CO2 + H2O [RHEA:23476]
Step 5 of 5: tryptophan synthase (EC 4.2.1.20). Genes: trpB (VC82_2226, A0A0D5YU11), trpA (VC82_2225, A0A0D5YV84)
  (1S,2R)-1-C-(indol-3-yl)glycerol 3-phosphate + L-serine = D-glyceraldehyde 3-phosphate + L-tryptophan + H2O [RHEA:10532]
